Tyrosine metabolism - Candida albicans
KEGG pathway cal00350
Organism: Candida albicans (Eukaryotes > Fungi > Ascomycetes > Pichiomycetes)
Derived from the reference map by orthology, which does not show that the pathway is active here.
Class: Metabolism > Amino acid metabolism

## Reactions
- L-Tyrosine <=> 3-(4-Hydroxyphenyl)pyruvate. L-Tyrosine + 2-Oxoglutarate <=> 3-(4-Hydroxyphenyl)pyruvate + L-Glutamate (R00734, EC 2.6.1.1, 2.6.1.5, 2.6.1.57, 2.6.1.9). Catalysed by histidinol-phosphate aminotransferase: HIS5 (CAALFM_C400650WA); aromatic amino acid aminotransferase I / 2-aminoadipate transaminase: ARO8 (CAALFM_C200340CA); aromatic amino acid aminotransferase II: ARO9 (CAALFM_C405560CA); aspartate aminotransferase, cytoplasmic: AAT22 (CAALFM_C401200CA), AAT21 (CAALFM_CR07620WA); aspartate aminotransferase, mitochondrial: AAT1 (CAALFM_C205250CA).
- 3-(4-Hydroxyphenyl)pyruvate => Homogentisate. 3-(4-Hydroxyphenyl)pyruvate + Oxygen <=> Homogentisate + CO2 (R02521, EC 1.13.11.27). Catalysed by 4-hydroxyphenylpyruvate dioxygenase: CaO19.5499 (CAALFM_C206350CA).
- 3,4-Dihydroxyphenylacetate => Homovanillate. S-Adenosyl-L-methionine + 3,4-Dihydroxyphenylacetate <=> S-Adenosyl-L-homocysteine + Homovanillate (R03304, EC 2.1.1.6). Catalysed by catechol O-methyltransferase: CaO19.7140 (CAALFM_C704280CA).
- Tyramine => 4-Hydroxyphenylacetaldehyde. Tyramine + H2O + Oxygen <=> 4-Hydroxyphenylacetaldehyde + Ammonia + Hydrogen peroxide (R02382, EC 1.4.3.21). Catalysed by primary-amine oxidase: AMO1 (CAALFM_C203120WA), AMO2 (CAALFM_C206700WA).
- 3-Fumarylpyruvate => Pyruvate + Fumarate. 3-Fumarylpyruvate + H2O <=> Fumarate + Pyruvate (R01085, EC 3.7.1.5). Catalysed by acylpyruvate hydrolase: CaO19.7244 (CAALFM_C114320CA).
- L-Tyrosine <=> 3-(4-Hydroxyphenyl)pyruvate. L-Tyrosine + Pyruvate <=> 3-(4-Hydroxyphenyl)pyruvate + L-Alanine (R09254, EC 2.6.1.58). Catalysed by aromatic amino acid aminotransferase II: ARO9.
- Succinate semialdehyde => Succinate. Succinate semialdehyde + NAD+ + H2O <=> Succinate + NADH + H+ (R00713, EC 1.2.1.16). Catalysed by succinate-semialdehyde dehydrogenase / glutarate-semialdehyde dehydrogenase: UGA2 (CAALFM_C101810CA), CaO19.345 (CAALFM_C303470WA).
- Succinate semialdehyde => Succinate. Succinate semialdehyde + NADP+ + H2O <=> Succinate + NADPH + H+ (R00714, EC 1.2.1.16, 1.2.1.79). Catalysed by succinate-semialdehyde dehydrogenase / glutarate-semialdehyde dehydrogenase: UGA2, CaO19.345.
- Dopamine => 3,4-Dihydroxyphenylacetaldehyde. Dopamine + H2O + Oxygen <=> 3,4-Dihydroxyphenylacetaldehyde + Ammonia + Hydrogen peroxide (R04300, EC 1.4.3.21). Catalysed by primary-amine oxidase: AMO1, AMO2.
- Dopamine => 3-Methoxytyramine. S-Adenosyl-L-methionine + Dopamine <=> S-Adenosyl-L-homocysteine + 3-Methoxytyramine (R04301, EC 2.1.1.6). Catalysed by catechol O-methyltransferase: CaO19.7140.
- 3,4-Dihydroxymandelate <=> 3-Methoxy-4-hydroxymandelate. S-Adenosyl-L-methionine + 3,4-Dihydroxymandelate <=> S-Adenosyl-L-homocysteine + 3-Methoxy-4-hydroxymandelate (R04887, EC 2.1.1.6). Catalysed by catechol O-methyltransferase: CaO19.7140.
- L-Noradrenaline => L-Normetanephrine. S-Adenosyl-L-methionine + L-Noradrenaline <=> S-Adenosyl-L-homocysteine + L-Normetanephrine (R02534, EC 2.1.1.6). Catalysed by catechol O-methyltransferase: CaO19.7140.
- L-Adrenaline => L-Metanephrine. S-Adenosyl-L-methionine + L-Adrenaline <=> S-Adenosyl-L-homocysteine + L-Metanephrine (R02920, EC 2.1.1.6). Catalysed by catechol O-methyltransferase: CaO19.7140.
- 3,4-Dihydroxyphenylethyleneglycol <=> 3,4-Dihydroxymandelaldehyde. 3,4-Dihydroxyphenylethyleneglycol + NAD+ <=> 3,4-Dihydroxymandelaldehyde + NADH + H+ (R04880, EC 1.1.1.1). Catalysed by S-(hydroxymethyl)glutathione dehydrogenase / alcohol dehydrogenase: FDH3 (CAALFM_CR10250CA); alcohol dehydrogenase, propanol-preferring: ADH2 (CAALFM_C108330CA), ADH3 (CAALFM_C204470WA), CaO19.4504 (CAALFM_C204480WA), ADH1 (CAALFM_C505050WA), ADH5 (CAALFM_CR02070CA).
- 3,4-Dihydroxyphenylethyleneglycol => 3-Methoxy-4-hydroxyphenylethyleneglycol. S-Adenosyl-L-methionine + 3,4-Dihydroxyphenylethyleneglycol <=> S-Adenosyl-L-homocysteine + 3-Methoxy-4-hydroxyphenylethyleneglycol (R04881, EC 2.1.1.6). Catalysed by catechol O-methyltransferase: CaO19.7140.

## Compounds on the reference map, across all species
Pyruvate; Succinate; L-Tyrosine; Fumarate; Phenol; Acetoacetate; Succinate semialdehyde; 3,4-Dihydroxy-L-phenylalanine; Tyramine; Hydroquinone; Homogentisate; L-Noradrenaline; 2,5-Dihydroxybenzoate; 4-Hydroxyphenylacetate; L-Adrenaline; 4-Coumarate; Dopaquinone; 4-Maleylacetoacetate; 3,5-Diiodo-L-tyrosine; 4-Fumarylacetoacetate; 3,4-Dihydroxyphenylacetate; 3-(4-Hydroxyphenyl)pyruvate; Maleic acid; L-Dopachrome; Thyroxine; Rosmarinate; Maleylpyruvate; N-Methyltyramine; Triiodothyronine; 3-Fumarylpyruvate; 3-Iodo-L-tyrosine; 2-Oxohept-3-enedioate; 4-Chlorophenylacetate; Dopamine; 4-Hydroxyphenylacetaldehyde; (R)-3-(4-Hydroxyphenyl)lactate; 3,4-Dihydroxyphenylacetaldehyde; 3-(3,4-Dihydroxyphenyl)pyruvate; 5-Carboxy-2-oxohept-3-enedioate; 5,6-Dihydroxyindole-2-carboxylate; 5-Carboxymethyl-2-hydroxymuconate; 3-Amino-3-(4-hydroxyphenyl)propanoate; 2-Hydroxy-5-carboxymethylmuconate semialdehyde; 4-(L-Alanin-3-yl)-2-hydroxy-cis,cis-muconate 6-semialdehyde; 5-(L-Alanin-3-yl)-2-hydroxy-cis,cis-muconate 6-semialdehyde; 4-Hydroxyphenylacetyl-CoA; 2-Hydroxy-3-(4-hydroxyphenyl)propenoate; 3,4-Dihydroxyphenylethyleneglycol; 3,4-Dihydroxymandelaldehyde; 5,6-Dihydroxyindole; Indole-5,6-quinone; 3,4-Dihydroxymandelate; 3-Methoxy-4-hydroxyphenylacetaldehyde; Homovanillate; 3-Methoxy-4-hydroxyphenylglycolaldehyde; 3-Methoxy-4-hydroxymandelate; Gentisate aldehyde; 3-Methoxytyramine; L-Metanephrine; L-Normetanephrine; 3-Hydroxyphenylacetate; 3-Methoxy-4-hydroxyphenylethyleneglycol; 4-Hydroxyphenylacetylglutamic acid; p-Hydroxyphenylacetylglycine; 2-Hydroxyhepta-2,4-dienedioate; 2-Carboxy-2,3-dihydro-5,6-dihydroxyindole; 4-Hydroxyphenylethanol; Salidroside; Stizolobate; Stizolobinate; Hordenine; 2,4-Dihydroxyhept-2-enedioate; 3,4-Dihydroxyphenylpropanoate; Cysteinyldopa; Phaeomelanin; Eumelanin; 5,6-Indolequinone-2-carboxylic acid; (R)-3-(3,4-Dihydroxyphenyl)lactate

## Related pathways
- Citrate cycle (TCA cycle); Phenylalanine metabolism; Phenylalanine, tyrosine and tryptophan biosynthesis; Pyruvate metabolism; Butanoate metabolism

## References
- Prieto MA et al. Molecular characterization of the 4-hydroxyphenylacetate catabolic pathway of Escherichia coli W: engineering a mobile aromatic degradative cluster. J Bacteriol 178:111-20 (1996) PMID:8550403
- Sparnins VL and Dagley S. Alternative routes of aromatic catabolism in Pseudomonas acidovorans and Pseudomonas putida: gallic acid as a substrate and inhibitor of dioxygenases. J Bacteriol 124:1374-81 (1975) PMID:1194238
- Ito S and Wakamatsu K. Chemistry of mixed melanogenesis--pivotal roles of dopaquinone. Photochem Photobiol 84:582-92 (2008) doi:10.1111/j.1751-1097.2007.00238.x
- Olivares C et al. The 5,6-dihydroxyindole-2-carboxylic acid (DHICA) oxidase activity of human tyrosinase. Biochem J 354:131-9 (2001) doi:10.1042/bj3540131
